Entner-Doudoroff pathway in Pectobacterium parmentieri SCC3193

Genome GCF_000260925.1 (Gammaproteobacteria); 1 of 1 orthologous groups present.

- Eda, 2-keto-3-deoxy-6-phosphogluconate aldolase (COG0800; EC 4.1.2.14): W5S_RS00120 (WP_012821883.1, 205 aa), W5S_RS10050 (WP_005967771.1, 213 aa)
